Vancomycin resistance - Leptotrichia hofstadii
KEGG pathway lhf01502
Organism: Leptotrichia hofstadii (Prokaryotes > Bacteria > Fusobacteriota > Leptotrichia)
Genes are placed on KEGG's reference pathway by orthology. The organism may not use every step.
Only part of this genome's gene assignments is listed here.
Class: Human Diseases > Drug resistance: antimicrobial

Genes:
  JCM16775_2361: phospho-N-acetylmuramoyl-pentapeptide-transferase [K01000; EC 2.7.8.13]
  JCM16775_0854: alanine racemase [K01775; EC 5.1.1.1]
  JCM16775_2098: alanine racemase [K01775; EC 5.1.1.1]
  ddl (JCM16775_0824): D-alanine--D-alanine ligase [K01921; EC 6.3.2.4]
  JCM16775_2362: UDP-N-acetylmuramoylalanyl-D-glutamyl-2,6-diaminopimelate--D-alanyl-D-alanyl ligase [K01929; EC 6.3.2.10]
  JCM16775_2358: undecaprenyldiphospho-muramoylpentapeptide beta-N -acetylglucosaminyltransferase [K02563; EC 2.4.1.227]
